Phosphatidylglycerol biosynthesis in Glossina pallidipes

Class: Phospholipid metabolism. Proteins placed by automatic annotation (unreviewed entries).

Sub-pathway: phosphatidylglycerol from CDP-diacylglycerol
Step 1 of 2: CDP-diacylglycerol--glycerol-3-phosphate 1-phosphatidyltransferase (EC 2.7.8.5). Genes: GPAI045949 (A0A1B0AHJ3)
  a CDP-1,2-diacyl-sn-glycerol + sn-glycerol 3-phosphate = a 1,2-diacyl-sn-glycero-3-phospho-(1'-sn-glycero-3'-phosphate) + CMP + H(+) [RHEA:12593]
